Pathway: Pinene, camphor and geraniol degradation - Marinomonas arctica
KEGG pathway mard00907
Organism: Marinomonas arctica (Prokaryotes > Bacteria > other Gammaproteobacteria > Marinomonas)
Derived from the reference map by orthology, which does not show that the pathway is active here.
Class: Metabolism > Metabolism of terpenoids and polyketides

Reactions:
  7-Methyl-3-oxo-6-octenoyl-CoA => 5-Methylhex-4-enoyl-CoA. 7-Methyl-3-oxo-6-octenoyl-CoA + CoA <=> 5-Methylhex-4-enoyl-CoA + Acetyl-CoA (R08091, EC 2.3.1.16). Catalysed by acetyl-CoA acyltransferase: fadA (IBG28_13670).
  (2E)-5-Methylhexa-2,4-dienoyl-CoA => 3-Hydroxy-5-methylhex-4-enoyl-CoA. (2E)-5-Methylhexa-2,4-dienoyl-CoA + H2O <=> 3-Hydroxy-5-methylhex-4-enoyl-CoA (R08093, EC 4.2.1.17). Catalysed by enoyl-CoA hydratase: IBG28_06560; 3-hydroxyacyl-CoA dehydrogenase / enoyl-CoA hydratase / 3-hydroxybutyryl-CoA epimerase / enoyl-CoA isomerase: fadB (IBG28_13675).
  3-Hydroxy-5-methylhex-4-enoyl-CoA => 5-Methyl-3-oxo-4-hexenoyl-CoA. 3-Hydroxy-5-methylhex-4-enoyl-CoA + NAD+ <=> 5-Methyl-3-oxo-4-hexenoyl-CoA + NADH + H+ (R08094, EC 1.1.1.35). Catalysed by 3-hydroxyacyl-CoA dehydrogenase / enoyl-CoA hydratase / 3-hydroxybutyryl-CoA epimerase / enoyl-CoA isomerase: fadB.
  5-Methyl-3-oxo-4-hexenoyl-CoA => 3-Methylcrotonyl-CoA. 5-Methyl-3-oxo-4-hexenoyl-CoA + CoA <=> 3-Methylcrotonyl-CoA + Acetyl-CoA (R08095, EC 2.3.1.16). Catalysed by acetyl-CoA acyltransferase: fadA.
  cis-2-Methyl-5-isopropylhexa-2,5-dienoyl-CoA => 3-Hydroxy-2,6-dimethyl-5-methylene-heptanoyl-CoA. cis-2-Methyl-5-isopropylhexa-2,5-dienoyl-CoA + H2O <=> 3-Hydroxy-2,6-dimethyl-5-methylene-heptanoyl-CoA (R06411, EC 4.2.1.17). Catalysed by enoyl-CoA hydratase: IBG28_06560; 3-hydroxyacyl-CoA dehydrogenase / enoyl-CoA hydratase / 3-hydroxybutyryl-CoA epimerase / enoyl-CoA isomerase: fadB.
  trans-2-Methyl-5-isopropylhexa-2,5-dienoyl-CoA => 3-Hydroxy-2,6-dimethyl-5-methylene-heptanoyl-CoA. trans-2-Methyl-5-isopropylhexa-2,5-dienoyl-CoA + H2O <=> 3-Hydroxy-2,6-dimethyl-5-methylene-heptanoyl-CoA (R06412, EC 4.2.1.17). Catalysed by enoyl-CoA hydratase: IBG28_06560; 3-hydroxyacyl-CoA dehydrogenase / enoyl-CoA hydratase / 3-hydroxybutyryl-CoA epimerase / enoyl-CoA isomerase: fadB.

Other genes on the map:
  IBG28_06870: thiolase family protein
